Pathway: Cysteine and methionine metabolism - Subdoligranulum variabile
KEGG pathway svj00270
Organism: Subdoligranulum variabile (Prokaryotes > Bacteria > Clostridia > Subdoligranulum)
Genes are placed on KEGG's reference pathway by orthology. The organism may not use every step.
Class: Metabolism > Amino acid metabolism

Cysteine and methionine are sulfur-containing amino acids. Cysteine is synthesized from serine through different pathways in different organism groups. In bacteria and plants, cysteine is converted from serine (via acetylserine) by transfer of hydrogen sulfide. In animals, methionine-derived homocysteine is used as sulfur source and its condensation product with serine (cystathionine) is converted to cysteine. Cysteine is metabolized to pyruvate in multiple routes. Methionine is an essential amino acid, which animals cannot synthesize. In bacteria and plants, methionine is synthesized from aspartate. S-Adenosylmethionine (SAM), synthesized from methionine and ATP, is a methyl group donor in many important transfer reactions including DNA methylation for regulation of gene expression. SAM may also be used to regenerate methionine in the methionine salvage pathway.

## Cysteine biosynthesis, serine => cysteine (module M00021, complete in this genome)
1. L-Serine <=> O-Acetyl-L-serine. L-Serine + Acetyl-CoA <=> O-Acetyl-L-serine + CoA (R00586, EC 2.3.1.30). Catalysed by serine O-acetyltransferase: cysE (NQ490_01745).
2. O-Acetyl-L-serine + Hydrogen sulfide => L-Cysteine. O-Acetyl-L-serine + Hydrogen sulfide <=> L-Cysteine + Acetate (R00897, EC 2.5.1.47). Catalysed by cysteine synthase: cysK (NQ490_05195).

## Methionine biosynthesis, aspartate => homoserine => methionine (module M00017, partly present)
1. L-Aspartate => 4-Phospho-L-aspartate. ATP + L-Aspartate <=> ADP + 4-Phospho-L-aspartate (R00480, EC 2.7.2.4). Catalysed by aspartate kinase: NQ490_01655.
2. 4-Phospho-L-aspartate => L-Aspartate 4-semialdehyde. L-Aspartate 4-semialdehyde + Orthophosphate + NADP+ <=> 4-Phospho-L-aspartate + NADPH + H+ (R02291, EC 1.2.1.11). Catalysed by aspartate-semialdehyde dehydrogenase: asd (NQ490_14775).
3. L-Aspartate 4-semialdehyde <=> L-Homoserine. L-Homoserine + NAD+ <=> L-Aspartate 4-semialdehyde + NADH + H+ (R01773, EC 1.1.1.3). Catalysed by homoserine dehydrogenase: NQ490_01665. Alternatively: L-Homoserine + NADP+ <=> L-Aspartate 4-semialdehyde + NADPH + H+ (R01775, EC 1.1.1.3). Catalysed by homoserine dehydrogenase: NQ490_01665.
4. L-Homoserine <=> O-Succinyl-L-homoserine. Succinyl-CoA + L-Homoserine <=> CoA + O-Succinyl-L-homoserine (R01777, EC 2.3.1.46). Catalysed by homoserine O-succinyltransferase/O-acetyltransferase: metA (NQ490_01165).
5. O-Succinyl-L-homoserine => L-Cystathionine. Reaction R03260. No gene is listed for this step.
6. From the product of step 3: L-Homoserine => O-Phospho-L-homoserine. ATP + L-Homoserine <=> ADP + O-Phospho-L-homoserine (R01771, EC 2.7.1.39). Catalysed by homoserine kinase: thrB (NQ490_01660).
7. O-Phospho-L-homoserine => L-Cystathionine. Reaction R13363. No gene is listed for this step.
8. L-Cystathionine => L-Homocysteine. L-Cystathionine + H2O <=> L-Homocysteine + Ammonia + Pyruvate (R01286, EC 4.4.1.13). Catalysed by cysteine-S-conjugate beta-lyase: NQ490_10030.
9. L-Homocysteine => L-Methionine. 5-Methyltetrahydrofolate + L-Homocysteine <=> Tetrahydrofolate + L-Methionine (R00946, EC 2.1.1.13). Catalysed by 5-methyltetrahydrofolate--homocysteine methyltransferase: NQ490_00775.

## Cysteine biosynthesis, methionine => cysteine (module M00609, partly present)
1. L-Methionine => S-Adenosyl-L-methionine. Orthophosphate + Diphosphate + S-Adenosyl-L-methionine <=> ATP + L-Methionine + H2O (R00177, EC 2.5.1.6). Catalysed by S-adenosylmethionine synthetase: metK (NQ490_14130).
2. S-Adenosyl-L-methionine => S-Adenosyl-L-homocysteine. Reaction R10404. No gene is listed for this step.
3. S-Adenosyl-L-homocysteine => S-Ribosyl-L-homocysteine. S-Adenosyl-L-homocysteine + H2O <=> S-Ribosyl-L-homocysteine + Adenine (R00194, EC 3.2.2.9). Catalysed by adenosylhomocysteine nucleosidase: NQ490_04475.
4. S-Ribosyl-L-homocysteine => L-Homocysteine. S-Ribosyl-L-homocysteine <=> (S)-4,5-Dihydroxypentane-2,3-dione + L-Homocysteine (R01291, EC 4.4.1.21). Catalysed by S-ribosylhomocysteine lyase: NQ490_00575.
5. L-Homocysteine => L-Cystathionine. Reaction R10305. No gene is listed for this step.
6. L-Cystathionine <=> L-Cysteine. Reaction R01001. No gene is listed for this step.

## Further reactions
  S-Adenosylmethioninamine => 5'-Methylthioadenosine. S-Adenosylmethioninamine + Putrescine <=> 5'-Methylthioadenosine + Spermidine (R01920, EC 2.5.1.16). Catalysed by spermidine synthase: speE (NQ490_06310).
  5'-Methylthioadenosine => 5-Methylthio-D-ribose. 5'-Methylthioadenosine + H2O <=> Adenine + 5-Methylthio-D-ribose (R01401, EC 3.2.2.9). Catalysed by adenosylhomocysteine nucleosidase: NQ490_04475.
  Methanethiol => L-Methionine. O-Acetyl-L-homoserine + Methanethiol <=> L-Methionine + Acetate (R00651, EC 2.5.1.49). Catalysed by O-acetylhomoserine (thiol)-lyase: NQ490_01160.
  L-Homoserine => O-Acetyl-L-homoserine. Acetyl-CoA + L-Homoserine <=> CoA + O-Acetyl-L-homoserine (R01776, EC 2.3.1.31). Catalysed by homoserine O-succinyltransferase/O-acetyltransferase: metA.
  O-Acetyl-L-homoserine => L-Homocysteine. O-Acetyl-L-homoserine + Hydrogen sulfide <=> L-Homocysteine + Acetate (R01287, EC 2.5.1.49). Catalysed by O-acetylhomoserine (thiol)-lyase: NQ490_01160.
  O-Acetyl-L-homoserine => L-Homocysteine. O-Acetyl-L-homoserine + Thiosulfate + Thioredoxin + H+ <=> L-Homocysteine + Sulfite + Thioredoxin disulfide + Acetate (R02026). Catalysed by O-acetylhomoserine (thiol)-lyase: NQ490_01160.
  2-Oxobutanoate <=> (S)-2-Aminobutanoate. (S)-2-Aminobutanoate + 2-Oxoglutarate <=> 2-Oxobutanoate + L-Glutamate (R10991, EC 2.6.1.42). Catalysed by branched-chain amino acid aminotransferase: NQ490_04410.
  L-Cysteine <=> Pyruvate. L-Cysteine + H2O <=> Hydrogen sulfide + Pyruvate + Ammonia (R00782, EC 4.4.1.13). Catalysed by cysteine-S-conjugate beta-lyase: NQ490_10030.
  3-Sulfino-L-alanine => 3-Sulfinylpyruvate. 3-Sulfino-L-alanine + 2-Oxoglutarate <=> 3-Sulfinylpyruvate + L-Glutamate (R02619, EC 2.6.1.1). Catalysed by aspartate aminotransferase: NQ490_07390.
  L-Cysteine <=> Mercaptopyruvate. L-Cysteine + 2-Oxoglutarate <=> Mercaptopyruvate + Glutamate (R00896, EC 2.6.1.1). Catalysed by aspartate aminotransferase: NQ490_07390.
  L-Cysteate <=> 3-Sulfopyruvate. L-Cysteate + 2-Oxoglutarate <=> 3-Sulfopyruvate + L-Glutamate (R02433, EC 2.6.1.1). Catalysed by aspartate aminotransferase: NQ490_07390.
  L-Cystine => Thiocysteine. L-Cystine + H2O <=> Pyruvate + Ammonia + Thiocysteine (R02408, EC 4.4.1.13). Catalysed by cysteine-S-conjugate beta-lyase: NQ490_10030.
  L-Serine => Dehydroalanine. L-Serine <=> Dehydroalanine + H2O (R00590, EC 4.3.1.17). Catalysed by L-serine dehydratase: sdaAB (NQ490_06485), sdaAA (NQ490_06490).
  O-Phospho-L-serine <=> 3-Phosphonooxypyruvate. O-Phospho-L-serine + 2-Oxoglutarate <=> 3-Phosphonooxypyruvate + L-Glutamate (R04173, EC 2.6.1.52). Catalysed by phosphoserine aminotransferase: serC (NQ490_11665).
  3-Phosphonooxypyruvate <=> 3-Phospho-D-glycerate. 3-Phospho-D-glycerate + NAD+ <=> 3-Phosphonooxypyruvate + NADH + H+ (R01513, EC 1.1.1.95). Catalysed by D-3-phosphoglycerate dehydrogenase / 2-oxoglutarate reductase: NQ490_11660.
  O-Phospho-L-serine => L-Cysteine. O-Phospho-L-serine + Hydrogen sulfide <=> L-Cysteine + Orthophosphate (R07274, EC 2.5.1.47). Catalysed by cysteine synthase: cysK.

## Modules complete in this genome
  Cysteine biosynthesis, serine => cysteine (M00021)
